Vang0278s00060 targets
Vigna angularis, PlantRegMap

Method: promoter motif matches that lie in conserved elements or pass the FunTFBS conservation filter

Targets with a functional binding site (FunTFBS) (330):
Vang0002ss00320, Vang0002ss00370, Vang0002ss00380, Vang0002ss00510, Vang0002ss00770, Vang0002ss01120, Vang0002ss01550, Vang0002ss02090, Vang0002ss02100, Vang0002ss02310, Vang0004ss00970, Vang0005s00060, Vang0005s00780, Vang0005s01100, Vang0010ss01200, Vang0010ss01280, Vang0010ss01970, Vang0010ss02660, Vang0017s00100, Vang0017s00270, Vang0017s00500, Vang0017s00950, Vang0017s01020, Vang0021ss00290, Vang0021ss02790,
Vang0022ss01320, Vang0022ss01400, Vang0022ss01440, Vang0022ss01780, Vang0022ss01840, Vang0022ss02910, Vang0022ss03680, Vang0022ss04660, Vang0026ss00400, Vang0029ss00290, Vang0032ss00410, Vang0032ss02130, Vang0032ss02200, Vang0039ss00100, Vang0039ss00890, Vang0039ss01090, Vang0039ss01480, Vang0045ss00700, Vang0045ss01020, Vang0051s00470, Vang0052ss00220, Vang0053ss00020, Vang0057s00600, Vang0057ss00060, Vang0057ss00750,
Vang0057ss02020, Vang0058ss00490, Vang0058ss00650, Vang0058ss00780, Vang0063ss00690, Vang0064ss00280, Vang0064ss00540, Vang0065s00240, Vang0065ss00150, Vang0069ss01390, Vang0069ss01420, Vang0069ss02220, Vang0071ss00170, Vang0071ss00560, Vang0071ss00590, Vang0076s00480, Vang0076s00500, Vang0076s00600, Vang0082s00410, Vang0084s00280, Vang0103s00100, Vang0110s00410, Vang0112s00050, Vang0114s00050, Vang0134s00570,
Vang0143s00190, Vang0155s00040, Vang0155s00130, Vang0182s00490, Vang0197s00210, Vang0197s00230, Vang01g00510, Vang01g03850, Vang01g05980, Vang01g06220, Vang01g06710, Vang01g07670, Vang01g08030, Vang01g08100, Vang01g09130, Vang01g09310, Vang01g10520, Vang01g11270, Vang01g11910, Vang01g14940, Vang01g15840, Vang01g16300, Vang01g17620, Vang01g18850, Vang01g19390,
Vang0203s00300, Vang0204s00090, Vang0216s00180, Vang0255s00110, Vang0255s00140, Vang0256s00120, Vang0256s00130, Vang0268s00130, Vang0278s00150, Vang0286s00070, Vang0293s00110, Vang02g03050, Vang02g04140, Vang02g04180, Vang02g05420, Vang02g05430, Vang02g08920, Vang02g09340, Vang02g09360, Vang02g09550, Vang02g09950, Vang02g11630, Vang02g13150, Vang02g14330, Vang02g14550,
Vang02g14750, Vang02g15300, Vang0300s00020, Vang0300s00220, Vang0312s00090, Vang0319s00050, Vang0346s00130, Vang0364s00040, Vang0370s00250, Vang0374s00150, Vang03g00630, Vang03g02190, Vang03g02970, Vang03g03630, Vang03g03680, Vang03g03950, Vang03g04050, Vang03g05180, Vang03g06200, Vang03g06680, Vang03g06930, Vang03g07300, Vang03g07320, Vang03g08610, Vang03g09910,
Vang03g09970, Vang03g12160, Vang03g13180, Vang03g14100, Vang03g14390, Vang03g16580, Vang0411s00080, Vang0452s00100, Vang0463s00040, Vang0489s00060, Vang0496s00090, Vang04g00800, Vang04g01660, Vang04g01760, Vang04g02220, Vang04g02650, Vang04g03430, Vang04g03580, Vang04g04120, Vang04g04770, Vang04g05290, Vang04g05670, Vang04g05720, Vang04g06300, Vang04g06940,
Vang04g09470, Vang04g09900, Vang04g10070, Vang04g11520, Vang04g11550, Vang04g11840, Vang04g12600, Vang04g12790, Vang04g15290, Vang04g16670, Vang04g17950, Vang0531s00100, Vang0577s00030, Vang05g00420, Vang05g00520, Vang05g00640, Vang05g00990, Vang05g02210, Vang05g02670, Vang05g02760, Vang05g02960, Vang05g04260, Vang05g05460, Vang05g06000, Vang05g06690,
Vang05g06780, Vang05g07290, Vang05g08570, Vang05g09300, Vang05g09390, Vang05g09730, Vang05g10770, Vang0605s00020, Vang0613s00070, Vang0627s00090, Vang0654s00040, Vang0655s00030, Vang0655s00060, Vang0691s00050, Vang0694s00010, Vang06g01070, Vang06g01500, Vang06g03940, Vang06g04130, Vang06g04140, Vang06g04180, Vang06g04310, Vang06g04680, Vang06g04830, Vang06g06230,
Vang06g06350, Vang06g06630, Vang06g07130, Vang06g07960, Vang06g08030, Vang06g08080, Vang06g08680, Vang06g10010, Vang06g10190, Vang06g10850, Vang06g11000, Vang06g11280, Vang06g12080, Vang06g12310, Vang06g12800, Vang06g12870, Vang06g13080, Vang06g13680, Vang06g13780, Vang06g13950, Vang06g14680, Vang06g14690, Vang06g14780, Vang06g15390, Vang06g18030,
Vang06g19670, Vang06g21630, Vang06g22660, Vang06g22690, Vang06g23550, Vang0726s00030, Vang0730s00010, Vang0733s00020, Vang0763s00030, Vang0765s00030, Vang07g01260, Vang07g01400, Vang07g01610, Vang07g03230, Vang07g03810, Vang07g04840, Vang07g05000, Vang07g06870, Vang07g07110, Vang07g07200, Vang07g07550, Vang0858s00010, Vang08g00450, Vang08g03830, Vang08g04490,
Vang08g04640, Vang08g05300, Vang08g05420, Vang08g06380, Vang0900s00020, Vang0937s00020, Vang0958s00070, Vang0961s00020, Vang09g00160, Vang09g01090, Vang09g01140, Vang09g02780, Vang09g03060, Vang09g04990, Vang09g05700, Vang09g05970, Vang09g06950, Vang09g08760, Vang1019s00020, Vang1052s00010, Vang10g00410, Vang10g00700, Vang10g01060, Vang10g01780, Vang10g02230,
Vang10g02720, Vang10g04470, Vang10g05800, Vang11g00580, Vang11g00760, Vang11g01470, Vang11g02060, Vang11g02460, Vang11g02500, Vang11g02700, Vang11g02950, Vang11g03210, Vang11g03530, Vang11g05710, Vang11g06760, Vang11g06850, Vang11g07070, Vang11g07880, Vang11g10310, Vang11g10670, Vang11g12740, Vang11g13780, Vang11g14500, Vang11g14930, Vang11g15500,
Vang11g16480, Vang11g16960, Vang11g17040, Vang11g17130, Vang1303s00010

Targets with a motif in a conserved element (1068):
Vang0002ss00250 Vang0002ss00290 Vang0002ss00310 Vang0002ss00580 Vang0002ss00940 Vang0002ss01160 Vang0002ss01450 Vang0002ss01470 Vang0002ss01530 Vang0002ss01540 Vang0002ss01700 Vang0002ss01960 Vang0004ss00290 Vang0004ss00600 Vang0004ss00620 Vang0004ss00670 Vang0004ss00990 Vang0005s00190 Vang0005s00540 Vang0005s00700 Vang0005s00750 Vang0005s00920 Vang0005s01340 Vang0005s01350 Vang0005s01610
Vang0005s01860 Vang0010ss00080 Vang0010ss00150 Vang0010ss00350 Vang0010ss00380 Vang0010ss00430 Vang0010ss00480 Vang0010ss00700 Vang0010ss00920 Vang0010ss00950 Vang0010ss01040 Vang0010ss01120 Vang0010ss01140 Vang0010ss01220 Vang0010ss01230 Vang0010ss01450 Vang0010ss01640 Vang0010ss01690 Vang0010ss01780 Vang0010ss01920 Vang0010ss02050 Vang0010ss02560 Vang0010ss02700 Vang0010ss03020 Vang0010ss03190
Vang0011ss00010 Vang0011ss00310 Vang0013ss00090 Vang0013ss00130 Vang0013ss00580 Vang0013ss00710 Vang0013ss00820 Vang0013ss01050 Vang0016ss00080 Vang0016ss00360 Vang0017s00040 Vang0017s00360 Vang0017s00920 Vang0017s00960 Vang0017s01090 Vang0021ss00020 Vang0021ss00110 Vang0021ss00940 Vang0021ss01080 Vang0021ss01100 Vang0021ss01360 Vang0021ss01960 Vang0021ss02100 Vang0021ss02400 Vang0021ss02490
Vang0021ss02700 Vang0022ss00620 Vang0022ss01140 Vang0022ss01590 Vang0022ss01650 Vang0022ss02190 Vang0022ss02460 Vang0022ss03140 Vang0022ss03320 Vang0022ss03450 Vang0022ss03610 Vang0022ss04010 Vang0022ss04250 Vang0022ss04420 Vang0022ss04500 Vang0026ss00280 Vang0027ss00130 Vang0027ss00290 Vang0027ss00330 Vang0027ss00630 Vang0027ss00780 Vang0027ss00840 Vang0029ss00180 Vang0029ss00210 Vang0029ss00670
Vang0030ss00140 Vang0030ss00300 Vang0030ss00320 Vang0032ss00770 Vang0032ss01360 Vang0032ss01500 Vang0032ss01770 Vang0032ss01940 Vang0032ss02040 Vang0032ss02160 Vang0032ss02340 Vang0032ss02420 Vang0032ss02550 Vang0033ss00050 Vang0033ss00210 Vang0033ss00280 Vang0033ss00390 Vang0033ss00420 Vang0033ss00860 Vang0033ss01320 Vang0033ss01390 Vang0033ss01770 Vang0039ss00190 Vang0039ss00490 Vang0039ss00580
Vang0039ss00780 Vang0039ss01000 Vang0039ss01290 Vang0039ss01490 Vang0039ss01600 Vang0039ss01770 Vang0041s00290 Vang0041ss00180 Vang0041ss00240 Vang0041ss00280 Vang0041ss00350 Vang0041ss00650 Vang0045ss00670 Vang0045ss00900 Vang0045ss01150 Vang0045ss01400 Vang0045ss01590 Vang0045ss01660 Vang0045ss01720 Vang0045ss01810 Vang0051s00250 Vang0051s00300 Vang0051s00400 Vang0051s00580 Vang0052ss00380
Vang0053ss00240 Vang0053ss00300 Vang0057s00160 Vang0057s00380 Vang0057s00490 Vang0057s00580 Vang0057ss00230 Vang0057ss00340 Vang0057ss00380 Vang0057ss00670 Vang0057ss00950 Vang0057ss01040 Vang0057ss01200 Vang0057ss01360 Vang0057ss01520 Vang0057ss01690 Vang0057ss02010 Vang0057ss02050 Vang0057ss02220 Vang0057ss02230 Vang0057ss02310 Vang0058ss00270 Vang0058ss00280 Vang0058ss00450 Vang0058ss00770
Vang0058ss00790 Vang0062ss00360 Vang0063ss00220 Vang0063ss00290 Vang0063ss00750 Vang0064ss00260 Vang0064ss00270 Vang0064ss00460 Vang0064ss00670 Vang0064ss00810 Vang0065s00320 Vang0065s00360 Vang0065s00450 Vang0065s00580 Vang0065ss00070 Vang0065ss00310 Vang0066ss00180 Vang0069ss00180 Vang0069ss00230 Vang0069ss00240 Vang0069ss00250 Vang0069ss00300 Vang0069ss00390 Vang0069ss00440 Vang0069ss00560
Vang0069ss00630 Vang0069ss00730 Vang0069ss00820 Vang0069ss00840 Vang0069ss01040 Vang0069ss01110 Vang0069ss01120 Vang0069ss01180 Vang0069ss01690 Vang0069ss01730 Vang0069ss01760 Vang0069ss01940 Vang0069ss02030 Vang0070s00300 Vang0070s00650 Vang0071ss00150 Vang0071ss00730 Vang0071ss00840 Vang0076s00020 Vang0076s00030 Vang0076s00040 Vang0076s00070 Vang0076s00270 Vang0082s00050 Vang0082s00430
Vang0084s00070 Vang0084s00250 Vang0084s00290 Vang0084s00360 Vang0087s00300 Vang0090s00360 Vang0090s00400 Vang0103s00200 Vang0109s00170 Vang0109s00240 Vang0109s00300 Vang0109s00400 Vang0110s00070 Vang0110s00260 Vang0110s00460 Vang0112s00090 Vang0114s00150 Vang0121s00030 Vang0121s00710 Vang0126s00060 Vang0126s00090 Vang0126s00310 Vang0134s00100 Vang0134s00310 Vang0134s00590
Vang0134s00630 Vang0134s00640 Vang0137s00120 Vang0145s00470 Vang0145s00480 Vang0145s00550 Vang0145s00580 Vang0145s00690 Vang0145s00780 Vang0148s00170 Vang0155s00290 Vang0156s00440 Vang0156s00520 Vang0159s00160 Vang0159s00560 Vang0162s00240 Vang0164s00010 Vang0164s00160 Vang0164s00240 Vang0172s00080 Vang0172s00420 Vang0172s00560 Vang0172s00590 Vang0173s00040 Vang0173s00150
Vang0173s00220 Vang0174s00170 Vang0174s00270 Vang0174s00310 Vang0174s00320 Vang0174s00430 Vang0176s00320 Vang0182s00540 Vang0183s00100 Vang0184s00200 Vang0184s00250 Vang0190s00070 Vang0190s00110 Vang0190s00310 Vang0191s00150 Vang0196s00120 Vang0197s00150 Vang01g00050 Vang01g00170 Vang01g00550 Vang01g00560 Vang01g01060 Vang01g01220 Vang01g01660 Vang01g02220
Vang01g02320 Vang01g03310 Vang01g04240 Vang01g04340 Vang01g04480 Vang01g04900 Vang01g05210 Vang01g05820 Vang01g06770 Vang01g06930 Vang01g07300 Vang01g07340 Vang01g07740 Vang01g07830 Vang01g08190 Vang01g08280 Vang01g08370 Vang01g08570 Vang01g08660 Vang01g08730 Vang01g09170 Vang01g09410 Vang01g09850 Vang01g10660 Vang01g11170
Vang01g11350 Vang01g12650 Vang01g12900 Vang01g13240 Vang01g13500 Vang01g13530 Vang01g13760 Vang01g14470 Vang01g14970 Vang01g15070 Vang01g15630 Vang01g15710 Vang01g15770 Vang01g16420 Vang01g16440 Vang01g17000 Vang01g17190 Vang01g17560 Vang01g17990 Vang01g18220 Vang01g18730 Vang01g18840 Vang01g18910 Vang01g18980 Vang01g19120
Vang01g19150 Vang01g19180 Vang0204s00110 Vang0204s00120 Vang0206s00110 Vang0206s00310 Vang0217s00150 Vang0221s00250 Vang0228s00210 Vang0228s00240 Vang0236s00280 Vang0236s00390 Vang0238s00050 Vang0238s00290 Vang0254s00100 Vang0254s00290 Vang0255s00240 Vang0256s00160 Vang0263s00050 Vang0268s00310 Vang0268s00350 Vang0268s00410 Vang0273s00070 Vang0278s00100 Vang0279s00160
Vang0279s00200 Vang0291s00050 Vang0291s00130 Vang0291s00170 Vang02g00010 Vang02g00140 Vang02g00150 Vang02g00220 Vang02g00540 Vang02g00770 Vang02g01060 Vang02g01240 Vang02g01530 Vang02g01800 Vang02g01880 Vang02g02010 Vang02g02210 Vang02g02430 Vang02g02970 Vang02g03440 Vang02g04110 Vang02g04120 Vang02g04240 Vang02g04330 Vang02g04770
Vang02g04820 Vang02g04960 Vang02g05020 Vang02g05820 Vang02g06420 Vang02g06430 Vang02g06670 Vang02g07780 Vang02g07910 Vang02g08020 Vang02g08370 Vang02g08510 Vang02g08700 Vang02g08970 Vang02g09160 Vang02g09510 Vang02g09540 Vang02g09650 Vang02g09660 Vang02g09740 Vang02g09840 Vang02g10040 Vang02g10090 Vang02g10430 Vang02g10480
Vang02g10870 Vang02g11360 Vang02g11570 Vang02g11580 Vang02g11880 Vang02g12510 Vang02g12730 Vang02g13160 Vang02g13400 Vang02g13580 Vang02g14180 Vang02g14430 Vang02g14770 Vang02g14990 Vang02g15390 Vang02g15500 Vang02g15570 Vang02g15620 Vang02g15760 Vang0300s00010 Vang0300s00250 Vang0304s00220 Vang0308s00250 Vang0309s00230 Vang0309s00330
Vang0312s00070 Vang0319s00010 Vang0322s00140 Vang0326s00170 Vang0335s00140 Vang0336s00030 Vang0340s00080 Vang0340s00090 Vang0349s00230 Vang0352s00120 Vang0361s00040 Vang0361s00220 Vang0361s00240 Vang0361s00250 Vang0363s00150 Vang0364s00050 Vang0367s00010 Vang0367s00030 Vang0372s00010 Vang0376s00060 Vang0376s00130 Vang0380s00110 Vang0380s00190 Vang0387s00070 Vang0387s00210
Vang0387s00360 Vang0397s00070 Vang03g00200 Vang03g00210 Vang03g00860 Vang03g01150 Vang03g01220 Vang03g01410 Vang03g02090 Vang03g02200 Vang03g02250 Vang03g02580 Vang03g02720 Vang03g02820 Vang03g02870 Vang03g03000 Vang03g03020 Vang03g03360 Vang03g03550 Vang03g03640 Vang03g03750 Vang03g04240 Vang03g04660 Vang03g04790 Vang03g04840
Vang03g05220 Vang03g05300 Vang03g05660 Vang03g05710 Vang03g05850 Vang03g05880 Vang03g05890 Vang03g06040 Vang03g06590 Vang03g06640 Vang03g06970 Vang03g07000 Vang03g07080 Vang03g07250 Vang03g07350 Vang03g07500 Vang03g07880 Vang03g08580 Vang03g08770 Vang03g08850 Vang03g09000 Vang03g09400 Vang03g09470 Vang03g09710 Vang03g10170
Vang03g10450 Vang03g10620 Vang03g10720 Vang03g10810 Vang03g10870 Vang03g11640 Vang03g12610 Vang03g12740 Vang03g12930 Vang03g13330 Vang03g13770 Vang03g13970 Vang03g14030 Vang03g14450 Vang03g14520 Vang03g15220 Vang03g15280 Vang03g15500 Vang03g16600 Vang03g17050 Vang03g17440 Vang03g17510 Vang03g17750 Vang03g18100 Vang0407s00190
Vang0429s00100 Vang0452s00070 Vang0453s00050 Vang0453s00140 Vang0459s00080 Vang0471s00050 Vang0477s00110 Vang0483s00150 Vang0488s00080 Vang04g00270 Vang04g00290 Vang04g00300 Vang04g00840 Vang04g00860 Vang04g01060 Vang04g01280 Vang04g01670 Vang04g01840 Vang04g01850 Vang04g02290 Vang04g02400 Vang04g02860 Vang04g02920 Vang04g03330 Vang04g03810
Vang04g04360 Vang04g04950 Vang04g05810 Vang04g05840 Vang04g06260 Vang04g06350 Vang04g06770 Vang04g07360 Vang04g07880 Vang04g07930 Vang04g08500 Vang04g08710 Vang04g08760 Vang04g08900 Vang04g09260 Vang04g09350 Vang04g10020 Vang04g10470 Vang04g10650 Vang04g10820 Vang04g10950 Vang04g12150 Vang04g12300 Vang04g13580 Vang04g13720
Vang04g13730 Vang04g14000 Vang04g14710 Vang04g14870 Vang04g15270 Vang04g15520 Vang04g15890 Vang04g15920 Vang04g15930 Vang04g16220 Vang04g16240 Vang04g16470 Vang04g16660 Vang04g16720 Vang04g16760 Vang04g16790 Vang04g17150 Vang04g17190 Vang04g17660 Vang04g17810 Vang0533s00020 Vang0535s00070 Vang0537s00060 Vang0537s00070 Vang0537s00120
Vang0538s00050 Vang0541s00020 Vang0557s00010 Vang0562s00070 Vang0567s00110 Vang0570s00090 Vang0571s00010 Vang0581s00040 Vang0586s00020 Vang0589s00090 Vang05g00480 Vang05g00670 Vang05g00940 Vang05g01510 Vang05g01600 Vang05g01810 Vang05g01840 Vang05g01870 Vang05g02020 Vang05g02130 Vang05g02490 Vang05g02550 Vang05g02570 Vang05g02780 Vang05g02820
Vang05g03000 Vang05g03120 Vang05g03190 Vang05g03220 Vang05g03260 Vang05g03400 Vang05g03440 Vang05g03660 Vang05g03900 Vang05g04490 Vang05g04680 Vang05g04790 Vang05g05020 Vang05g05090 Vang05g05340 Vang05g05420 Vang05g05430 Vang05g05520 Vang05g05810 Vang05g05940 Vang05g06550 Vang05g06820 Vang05g06880 Vang05g07110 Vang05g07130
Vang05g07220 Vang05g07330 Vang05g07370 Vang05g07450 Vang05g07890 Vang05g07990 Vang05g09000 Vang05g09020 Vang05g09230 Vang05g09620 Vang05g09650 Vang05g09910 Vang05g10420 Vang05g10460 Vang05g10550 Vang05g10640 Vang0607s00080 Vang0615s00090 Vang0623s00060 Vang0623s00110 Vang0623s00180 Vang0627s00070 Vang0628s00010 Vang0647s00040 Vang0648s00030
Vang0648s00060 Vang0652s00070 Vang0660s00040 Vang0669s00030 Vang0678s00010 Vang0678s00040 Vang0678s00050 Vang0684s00040 Vang0692s00040 Vang06g00170 Vang06g00190 Vang06g00200 Vang06g00750 Vang06g00780 Vang06g01160 Vang06g01200 Vang06g01270 Vang06g01530 Vang06g01570 Vang06g01580 Vang06g02000 Vang06g02390 Vang06g02450 Vang06g02870 Vang06g03180
Vang06g03220 Vang06g03280 Vang06g03500 Vang06g03780 Vang06g03970 Vang06g04010 Vang06g04390 Vang06g04440 Vang06g04710 Vang06g05080 Vang06g05520 Vang06g05570 Vang06g05620 Vang06g05920 Vang06g06390 Vang06g06490 Vang06g06790 Vang06g06840 Vang06g06930 Vang06g07290 Vang06g07330 Vang06g07500 Vang06g07520 Vang06g07580 Vang06g07740
Vang06g07920 Vang06g07990 Vang06g08110 Vang06g08250 Vang06g08790 Vang06g08920 Vang06g09700 Vang06g09870 Vang06g09940 Vang06g10160 Vang06g10750 Vang06g10820 Vang06g11680 Vang06g12630 Vang06g13250 Vang06g13640 Vang06g14210 Vang06g14250 Vang06g14330 Vang06g14470 Vang06g14580 Vang06g14640 Vang06g14740 Vang06g14830 Vang06g14970
Vang06g15010 Vang06g15450 Vang06g15700 Vang06g16080 Vang06g16210 Vang06g16410 Vang06g16420 Vang06g16670 Vang06g16850 Vang06g16870 Vang06g17590 Vang06g17930 Vang06g18070 Vang06g18120 Vang06g18140 Vang06g18650 Vang06g18680 Vang06g18700 Vang06g18860 Vang06g18880 Vang06g19020 Vang06g19110 Vang06g19390 Vang06g19610 Vang06g20000
Vang06g20100 Vang06g20110 Vang06g21190 Vang06g21210 Vang06g21600 Vang06g22180 Vang06g22260 Vang06g22770 Vang06g22840 Vang06g23170 Vang06g23400 Vang06g23670 Vang06g24010 Vang06g24210 Vang06g24230 Vang06g24290 Vang06g24550 Vang06g24720 Vang06g24750 Vang06g24790 Vang06g24880 Vang06g25040 Vang06g25060 Vang06g25110 Vang06g25140
Vang06g25340 Vang06g25440 Vang06g25570 Vang06g25690 Vang06g26000 Vang0705s00070 Vang0711s00030 Vang0718s00040 Vang0727s00040 Vang0729s00030 Vang0731s00020 Vang0753s00010 Vang0767s00010 Vang0774s00050 Vang0776s00060 Vang0789s00080 Vang0796s00030 Vang07g00320 Vang07g00360 Vang07g01030 Vang07g01410 Vang07g01540 Vang07g01720 Vang07g01840 Vang07g01900
Vang07g01990 Vang07g02080 Vang07g02810 Vang07g02820 Vang07g03380 Vang07g03500 Vang07g03840 Vang07g03890 Vang07g03930 Vang07g04220 Vang07g04300 Vang07g04330 Vang07g04340 Vang07g04680 Vang07g04730 Vang07g05290 Vang07g05800 Vang07g06370 Vang07g06650 Vang07g07450 Vang07g07720 Vang07g07860 Vang07g08340 Vang07g08350 Vang07g08360
Vang07g08520 Vang07g08550 Vang0807s00010 Vang0810s00010 Vang0857s00020 Vang0857s00080 Vang0868s00010 Vang0871s00050 Vang0889s00010 Vang0897s00070 Vang08g00020 Vang08g00400 Vang08g00460 Vang08g00540 Vang08g00800 Vang08g00820 Vang08g00880 Vang08g00910 Vang08g00930 Vang08g01990 Vang08g02210 Vang08g02800 Vang08g03810 Vang08g04650 Vang08g04690
Vang08g04760 Vang08g05060 Vang08g05470 Vang08g05520 Vang08g05890 Vang08g05960 Vang08g06790 Vang0907s00030 Vang0915s00020 Vang0920s00010 Vang0922s00020 Vang0923s00010 Vang0924s00020 Vang0925s00020 Vang0930s00020 Vang0954s00010 Vang0968s00010 Vang0968s00050 Vang0987s00020 Vang0998s00030 Vang09g00640 Vang09g00770 Vang09g00780 Vang09g00820 Vang09g01530
Vang09g01890 Vang09g02460 Vang09g02470 Vang09g02490 Vang09g03030 Vang09g03120 Vang09g03200 Vang09g03470 Vang09g03530 Vang09g03550 Vang09g03570 Vang09g03850 Vang09g03940 Vang09g03950 Vang09g04480 Vang09g04950 Vang09g05350 Vang09g05430 Vang09g05720 Vang09g06390 Vang09g06440 Vang09g06530 Vang09g07080 Vang09g07130 Vang09g07880
Vang09g08640 Vang09g08730 Vang1031s00010 Vang1069s00010 Vang1097s00010 Vang1097s00020 Vang10g00060 Vang10g00430 Vang10g00440 Vang10g00450 Vang10g00460 Vang10g00500 Vang10g00910 Vang10g00960 Vang10g01150 Vang10g01160 Vang10g01220 Vang10g01270 Vang10g01360 Vang10g01760 Vang10g01980 Vang10g02060 Vang10g02350 Vang10g02650 Vang10g03160
Vang10g03210 Vang10g03320 Vang10g03370 Vang10g03400 Vang10g03600 Vang10g03680 Vang10g03720 Vang10g04000 Vang10g04290 Vang10g04670 Vang10g04700 Vang10g05810 Vang10g06270 Vang10g06380 Vang10g06820 Vang10g07270 Vang1100s00030 Vang1147s00020 Vang1163s00010 Vang1186s00010 Vang1189s00020 Vang11g00130 Vang11g00370 Vang11g00830 Vang11g01060
Vang11g01360 Vang11g01830 Vang11g01930 Vang11g02160 Vang11g02920 Vang11g02990 Vang11g03400 Vang11g03780 Vang11g04250 Vang11g04260 Vang11g04530 Vang11g04670 Vang11g05820 Vang11g05940 Vang11g06000 Vang11g06200 Vang11g06230 Vang11g06480 Vang11g06540 Vang11g06610 Vang11g06650 Vang11g07200 Vang11g07650 Vang11g08010 Vang11g08460
Vang11g08500 Vang11g08760 Vang11g09000 Vang11g09010 Vang11g09060 Vang11g09310 Vang11g09530 Vang11g10120 Vang11g10290 Vang11g10620 Vang11g10910 Vang11g11520 Vang11g11630 Vang11g11990 Vang11g12020 Vang11g13030 Vang11g13060 Vang11g13230 Vang11g13590 Vang11g14210 Vang11g14320 Vang11g14370 Vang11g14580 Vang11g14700 Vang11g15110
Vang11g15330 Vang11g15360 Vang11g16460 Vang11g16550 Vang11g16620 Vang11g16780 Vang11g16870 Vang11g16880 Vang11g17180 Vang11g17410 Vang11g17970 Vang11g18260 Vang11g18770 Vang1225s00010 Vang1263s00020 Vang1290s00010 Vang1330s00010 Vang1343s00010
